Glycolysis in Massilia putida 6NM-7

Genome GCF_001941825.1 (Betaproteobacteria); 10 of 18 orthologous groups present.

- Glk, Glucokinase (COG0837; EC 2.7.1.2): BVG12_RS05160 (WP_075791478.1, 324 aa), BVG12_RS14915 (WP_075793080.1, 620 aa), BVG12_RS14950 (WP_075793086.1, 623 aa), BVG12_RS25920 (WP_083685414.1, 347 aa), BVG12_RS31715 (WP_083685565.1, 346 aa)
  D-glucose + ATP = D-glucose 6-phosphate + ADP + H(+)
- Pgi, Glucose-6-phosphate isomerase (COG0166; EC 5.3.1.9): BVG12_RS13485 (WP_075792835.1, 546 aa)
  alpha-D-glucose 6-phosphate = beta-D-fructose 6-phosphate
- RbsK, 6-phosphofructokinase, ribokinase family (COG0524; EC 2.7.1.11): BVG12_RS03825 (WP_267877499.1, 160 aa), BVG12_RS04545 (WP_075791372.1, 312 aa), BVG12_RS09280 (WP_075792147.1, 312 aa), BVG12_RS16185 (WP_075793300.1, 312 aa), BVG12_RS17765 (WP_229503644.1, 307 aa), BVG12_RS21325 (WP_075794160.1, 303 aa), BVG12_RS21335 (WP_075794161.1, 306 aa), BVG12_RS25315 (WP_075794802.1, 372 aa)
  beta-D-fructose 6-phosphate + ATP = beta-D-fructose 1,6-bisphosphate + ADP + H(+)
- Fba, Fructose bisphosphate aldolase, class II (COG0191; EC 4.1.2.13): BVG12_RS17065 (WP_056124652.1, 354 aa)
  beta-D-fructose 1,6-bisphosphate = D-glyceraldehyde 3-phosphate + dihydroxyacetone phosphate
- TpiA, Triosephosphate isomerase (COG0149; EC 5.3.1.1): BVG12_RS11215 (WP_075792457.1, 248 aa)
  D-glyceraldehyde 3-phosphate = dihydroxyacetone phosphate
- GapA, Glyceraldehyde-3-phosphate dehydrogenase (COG0057; EC 1.2.1.12): BVG12_RS25825 (WP_075794895.1, 336 aa)
  D-glyceraldehyde 3-phosphate + phosphate + NAD(+) = (2R)-3-phospho-glyceroyl phosphate + NADH + H(+)
- Pgk, 3-phosphoglycerate kinase (COG0126; EC 2.7.2.3): BVG12_RS17075 (WP_075793442.1, 401 aa)
  (2R)-3-phosphoglycerate + ATP = (2R)-3-phospho-glyceroyl phosphate + ADP
- GpmA, Phosphoglycerate mutase, BPG-dependent (COG0588; EC 5.4.2.11): BVG12_RS21095 (WP_075794120.1, 248 aa)
  (2R)-2-phosphoglycerate = (2R)-3-phosphoglycerate
- Eno, Enolase (COG0148; EC 4.2.1.11): BVG12_RS13060 (WP_075792759.1, 428 aa)
  (2R)-2-phosphoglycerate = phosphoenolpyruvate + H2O
- PykF, Pyruvate kinase (COG0469; EC 2.7.1.40): BVG12_RS05130 (WP_075796206.1, 627 aa), BVG12_RS06910 (WP_075791786.1, 476 aa), BVG12_RS17070 (WP_075793441.1, 482 aa)
  pyruvate + ATP = phosphoenolpyruvate + ADP + H(+)
Not found in this genome: Hxk (COG5026), OxdD (COG2140), PfkA (COG0205), Pfk2 (COG4809), Fba1 (COG3588), FbaB (COG1830), GpmI (COG0696), ApgM (COG3635)
